Transport, Outer Membrane in Streptomyces prasinopilosus NRRL B 2711
Subsystem of EMBL GEMs Streptomyces prasinopilosus NRRL B 2711, a genome-scale metabolic model of Streptomyces prasinopilosus NRRL B 2711. It holds 14 reactions and 2 genes.
The model file names no subsystems; reactions are grouped by the subsystem or pathway that their identifiers have in BiGG, VMH, KEGG or MetaCyc, so a group may be only a fragment of its pathway.

1. 4-Hydroxybenzoate transport (extracellular)
   4-Hydroxybenzoate [extracellular space] ⇌ 4-Hydroxybenzoate [periplasm]
   Genes: WP_099048951.1

2. Arsenate transporter (extracellular to periplasm)
   Arsenate [extracellular space] ⇌ Arsenate [periplasm]
   Genes: WP_099048951.1

3. Benzyl alcohol transport via diffusion (extraorganism to periplasm)
   Benzyl alcohol [periplasm] ⇌ Benzyl alcohol [extracellular space]
   Genes: WP_099048951.1

4. Benzoate transport via diffusion (extracellular to periplasm)
   Benzoate [extracellular space] ⇌ Benzoate [periplasm]
   Genes: WP_099048951.1

5. Deoxyadenosine transport via diffusion (extracellular to periplasm)
   Deoxyadenosine [extracellular space] ⇌ Deoxyadenosine [periplasm]

6. Deoxycytidine transport via diffusion (extracellular to periplasm)
   Deoxycytidine [extracellular space] ⇌ Deoxycytidine [periplasm]

7. Fe-enterobactin transport via ton system (extracellular)
   Fe-enterobactin [extracellular space] + H+ [periplasm] → H+ [cytosol] + Fe-enterobactin [periplasm]

8. Guanine transport via diffusion (extracellular to periplasm)
   Guanine [extracellular space] ⇌ Guanine [periplasm]
   Genes: WP_099048951.1

9. 4-hydroxyphenylacetate transport via diffusion (extracellular to periplasm)
   4-Hydroxyphenylacetate [extracellular space] ⇌ 4-Hydroxyphenylacetate [periplasm]
   Genes: WP_055695891.1

10. Inosine transport via diffusion (extracellular to periplasm)
   Inosine [extracellular space] ⇌ Inosine [periplasm]

11. Oxalate:Formate antiporter (extracellular to periplasm)
   Oxalate [extracellular space] ⇌ Oxalate [periplasm]
   Genes: WP_099048951.1

12. Protoheme transport irreversible out via diffusion (periplasm to extracellular)
   Protoheme [periplasm] → Protoheme [extracellular space]

13. Toluene  outer membrane porin transport
   Toluene [extracellular space] ⇌ Toluene [periplasm]
   Genes: WP_099048951.1

14. Tetradecenoate transport via facilitated irreversible diffusion (extracellular to periplasm)
   Tetradecenoate (n-C14:1) [extracellular space] → Tetradecenoate (n-C14:1) [periplasm]

Genes: WP_099048951.1, WP_055695891.1